Organism: Microbulbifer donghaiensis. Proteins placed by automatic annotation (unreviewed entries).

Sub-pathway: 5-phospho-alpha-D-ribose 1-diphosphate from D-ribose 5-phosphate (route I)
Step 1 of 1: ribose-phosphate diphosphokinase (EC 2.7.6.1). Genes: prs (SAMN04487965_1157, A0A1M4Y5F6)
  D-ribose 5-phosphate + ATP = 5-phospho-alpha-D-ribose 1-diphosphate + AMP + H(+) [RHEA:15609]

Pathway: 5-phospho-alpha-D-ribose 1-diphosphate biosynthesis (metabolic intermediate biosynthesis) in Microbulbifer donghaiensis.
